MapMan bin: Lipid metabolism > lipid droplet-associated activities > lipid droplet biogenesis factor (SEIPIN)
Species: Marchantia polymorpha
Database: MapMan bin assignment (PLAZA 5.0)
Identifier: 5.9.1
Parent bin: Lipid metabolism > lipid droplet-associated activities

Genes assigned to this bin (1):
- Mapoly0115s0029
